L-lysine degradation via saccharopine pathway in Strigomonas culicis

Class: Amino-acid degradation. Proteins placed by automatic annotation (unreviewed entries).

Sub-pathway: glutaryl-CoA from L-lysine
Step 6 of 6: dihydrolipoyllysine-residue succinyltransferase (EC 2.3.1.61). Genes: STCU_07538 (S9TYW0), STCU_05039 (S9VMY2)
  N(6)-[(R)-dihydrolipoyl]-L-lysyl-[protein] + succinyl-CoA = N(6)-[(R)-S(8)-succinyldihydrolipoyl]-L-lysyl-[protein] + CoA [RHEA:15213]
